# Protein export - Methyloradius palustris
KEGG pathway mpau03060
Organism: Methyloradius palustris (Prokaryotes > Bacteria > Betaproteobacteria > Methyloradius)
Derived from the reference map by orthology, which does not show that the pathway is active here.
Only part of this genome's gene assignments is listed here.
Class: Genetic Information Processing > Folding, sorting and degradation

The protein export is the active transport of proteins from the cytoplasm to the exterior of the cell, or to the periplasmic compartment in Gram-negative bacteria. The sec dependent pathway is the general protein export system that transports newly synthesized proteins into or across the cell membrane. The translocation channel is formed from a conserved trimeric membrane protein complex, called the Sec61/SecY complex. The twin-arginine translocation (Tat) pathway is another protein transport system that transports folded proteins in bacteria, archaea, and chloroplasts. Many Tat systems comprise three functionally different membrane proteins, TatA, TatB, and TatC, but TatA and TatE seem to have overlapping functions, with TatA having by far the more important role.

Genes:
* secA (ZMTM_21070): protein translocase subunit SecA [K03070; EC 7.4.2.8]
* secB (ZMTM_20650): preprotein translocase subunit SecB [K03071]
* secD (ZMTM_04600): preprotein translocase subunit SecD [K03072]
* secE (ZMTM_02650): preprotein translocase subunit SecE [K03073]
* secF (ZMTM_04610): preprotein translocase subunit SecF [K03074]
* secG (ZMTM_17800): preprotein translocase subunit SecG [K03075]
* secY (ZMTM_02980): preprotein translocase subunit SecY [K03076]
* lepB-1 (ZMTM_18770): signal peptidase I [K03100; EC 3.4.21.89]
* lspA (ZMTM_20800): lipoprotein signal peptidase [K03101; EC 3.4.23.36]
* ffh (ZMTM_04670): signal recognition particle protein [K03106; EC 3.6.5.4]
* ZMTM_08130: fused signal recognition particle receptor [K03110]
* tatA (ZMTM_02540): sec-independent protein translocase protein TatA [K03116]
* tatB (ZMTM_02550): sec-independent protein translocase protein TatB [K03117]
* tatC (ZMTM_02560): sec-independent protein translocase protein TatC [K03118]
* yajC (ZMTM_04590): preprotein translocase subunit YajC [K03210]
* yidC (ZMTM_25750): YidC/Oxa1 family membrane protein insertase [K03217]
